Organism: Zostera marina
Source: MapMan bin assignment (PLAZA 5.0)

Genes assigned to this bin (2):
- Zosma01g12810
- Zosma01g07030

MapMan bin: Solute transport > carrier-mediated transport > DMT superfamily > NST-TPT group > nucleotide sugar transporter (CSTLP)
Identifier: 24.2.1.1.7
Parent bin: Solute transport > carrier-mediated transport > DMT superfamily > NST-TPT group
